Solute transport > carrier-mediated transport > MFS superfamily > small solute transporter (BT1)
Lonicera japonica, MapMan bin assignment (PLAZA 5.0)

Identifier: 24.2.2.5
Parent bin: Solute transport > carrier-mediated transport > MFS superfamily

Genes assigned to this bin (9):
Lj3A638T40, Lj3A732T76, Lj3A883G44, Lj6C606T6, Lj7A736T78, Lj7C736G7, Lj7C736T9, Lj8A168T98, Lj9C491T5
